Pathway: Calcium signaling pathway - Carassius gibelio (silver crucian carp) (part 1 of 2)
KEGG pathway cgib04020
Organism: Carassius gibelio (silver crucian carp) (Eukaryotes > Animals > Fishes > Cypriniformes)
Derived from the reference map by orthology, which does not show that the pathway is active here.
Class: Environmental Information Processing > Signal transduction

Ca2+ that enters the cell from the outside is a principal source of signal Ca2+. Entry of Ca2+ is driven by the presence of a large electrochemical gradient across the plasma membrane. Cells use this external source of signal Ca2+ by activating various entry channels with widely different properties. The voltage-operated channels (VOCs) are found in excitable cells and generate the rapid Ca2+ fluxes that control fast cellular processes. There are many other Ca2+-entry channels, such as the receptor-operated channels (ROCs), for example the NMDA (N-methyl-D-aspartate) receptors (NMDARs) that respond to glutamate. There also are second-messenger-operated channels (SMOCs) and store-operated channels (SOCs). The other principal source of Ca2+ for signalling is the internal stores that are located primarily in the endoplasmic/sarcoplasmic reticulum (ER/SR), in which inositol-1,4,5-trisphosphate receptors (IP3Rs) or ryanodine receptors (RYRs) regulate the release of Ca2+. The principal activator of these channels is Ca2+ itself and this process of Ca2+-induced Ca2+ release is central to the mechanism of Ca2+ signalling. Various second messengers or modulators also control the release of Ca2+. IP3, which is generated by pathways using different isoforms of phospholipase C (PLCbeta, delta, epsilon, gamma and zeta), regulates the IP3Rs. Cyclic ADP-ribose (cADPR) releases Ca2+ via RYRs. Nicotinic acid adenine dinucleotide phosphate (NAADP) may activate a distinct Ca2+ release mechanism on separate acidic Ca2+ stores. Ca2+ release via the NAADP-sensitive mechanism may also feedback onto either RYRs or IP3Rs. cADPR and NAADP are generated by CD38. This enzyme might be sensitive to the cellular metabolism, as ATP and NADH inhibit it. The influx of Ca2+ from the environment or release from internal stores causes a very rapid and dramatic increase in cytoplasmic calcium concentration, which has been widely exploited for signal transduction. Some proteins, such as troponin C (TnC) involved in muscle contraction, directly bind to and sense Ca2+. However, in other cases Ca2+ is sensed through intermediate calcium sensors such as calmodulin (CALM).

Interactions and regulation (reference wiring, genes placed by orthology):
- Key: -> activation, -| inhibition, => induced expression, =| repressed expression, --- binding, -+- dissociation, ..> indirect effect, -/- lost interaction, ... state change.
- slc8a4a group (slc8a4a, slc8a4b, slc8a1a, slc8a3, slc8a1b, 127933261 [SLC8A], 127957754 [SLC8A], 127972942 [SLC8A], 128004872 [SLC8A], 128022208 [SLC8A], 128026031 [SLC8A], 128029520 [SLC8A]) is linked to Sodium cation and Calcium cation (relation type not given)
- Calcium cation is linked to plcd1a group (plcd1a, plcd3b, plcd1b, 127942592 [PLCD], 127946325 [PLCD], 127950633 [PLCD], 127951673 [PLCD], 127953609 [PLCD], 127964806 [PLCD], 127987285 [PLCD], 128020018 [PLCD]) and mcu/128026674 [MCU] (relation type not given)
- plcd1a group is linked to itpr1a group (itpr1a, itpr3, 127968107 [ITPR1], 128015754 [ITPR1], 128022149 [ITPR1], 127934719 [ITPR2], 127976986 [ITPR2], 128018732 [ITPR3]) via D-myo-Inositol 1,4,5-trisphosphate
- plcd1a group is linked to prkcab group (prkcab, prkcaa, prkcba, prkcg, 127944331 [PRKCA], 128015459 [PRKCA], 127950904 [PRKCB], 127952901 [PRKCB], 127985525 [PRKCB], 128029992 [PRKCG]) via Diacylglycerol
- itpr1a group is linked to Calcium cation (relation type not given)
- prkcab group is linked to Calcium cation (relation type not given)
- chrm1b group (chrm1b, chrm1a, chrm3a, chrm5b, adrb1, adrb2b, drd1a, hrh2a, hrh2b, htr5ab, htr7a, htr7c, adora2ab, drd7, drd6b, drd5a, 128004162 [CHRM1], 127969080 [CHRM3], 128025588 [CHRM3], 128031653 [CHRM3], 127933185 [CHRM5], 127938816 [CHRM5], 127972847 [CHRM5], 127976785 [CHRM5], 128025364 [ADRB1], 127971864 [ADRB2], 127971865 [ADRB2], 128027182 [ADRB2], 127964079 [ADRB3], 127966915 [ADRB3], 128018362 [ADRB3], 128018364 [ADRB3], 128020695 [ADRB3], 127941494 [DRD1], 127971773 [DRD1], 127986042 [DRD1], 127941477 [HTR4], 127949255 [HTR4], 127971745 [HTR4], 127986672 [HTR4], 128027344 [HTR4], 127951157 [HTR5], 128016756 [HTR5], 128023478 [HTR5], 127944942 [HTR6], 128011709 [HTR6], 127958836 [HTR7], 127969414 [HTR7], 127976517 [HTR7], 128021673 [HTR7], 128025614 [HTR7], 127941404 [ADORA2A], 127962942 [ADORA2A], 128018531 [ADORA2A], 127957420 [ADORA2B], 127996642 [ADORA2B], 127933530 [DRD5], 127942262 [DRD5], 127948693 [DRD5], 127971435 [DRD5], 127976571 [DRD5], 128009744 [DRD5], 128025773 [DRD5]) -> gnal2 group (gnal2, 127959119 [GNAS], 128015937 [GNAS], 127945935 [GNAL], 127946379 [GNAL])
- gnal2 group -> adcy1a group (adcy1a, adcy1b, adcy2a, adcy2b, adcy3a, adcy7, adcy8, adcy9a, 127938175 [ADCY1], 127950468 [ADCY1], 127983864 [ADCY1], 127935848 [ADCY2], 127938084 [ADCY3], 127974391 [ADCY3], 127984289 [ADCY3], 128016846 [ADCY7], 127934466 [ADCY8], 127938090 [ADCY8], 127983755 [ADCY8], si:ch211-132f19.7, 127943078 [ADCY9], 127953286 [ADCY9], 127955411 [ADCY9])
- adcy1a group is linked to prkacbb group (prkacbb, 127948750 [PKA], 127952862 [PKA], 127953664 [PKA], 127967775 [PKA], 128017857 [PKA], 128022625 [PKA], 128024411 [PKA]) via 3',5'-Cyclic AMP
- prkacbb group -| 127933416 [PLN]/127938410 [PLN]/127976170 [PLN] (phosphorylation)
- 127933416 [PLN]/127938410 [PLN]/127976170 [PLN] -| atp2a3 group (atp2a3, atp2a2b, atp2a1l, 127941595 [ATP2A], 127948414 [ATP2A], 127949384 [ATP2A], 127952356 [ATP2A], 127963602 [ATP2A], 128007784 [ATP2A], 128017069 [ATP2A], 128018909 [ATP2A])
- atp2a3 group is linked to Calcium cation (relation type not given)
- atp2b1a group (atp2b1a, atp2b3a, atp2b2, atp2b3b, atp2b1b, 127944638 [ATP2B], 127947371 [ATP2B], 127968658 [ATP2B], 127975219 [ATP2B], 128018873 [ATP2B], 128022362 [ATP2B]) is linked to Calcium cation (relation type not given)
- stim1a group (stim1a, stim1b, stim2a, stim2b, 127941623 [STIM1], 128029009 [STIM1], 127971541 [STIM2], 128016630 [STIM2]) -> orai1a group (orai1a, orai1b, 127964059 [ORAI1], 127966570 [ORAI1], 127957014 [ORAI2], 127995856 [ORAI2])
- orai1a group is linked to Calcium cation (relation type not given)
- 127972310 [SLN]/128029113 [SLN] -| atp2a3 group
- The complex of 127942244 [VDAC1] group (127942244 [VDAC1], 127986097 [VDAC1], 127969994 [VDAC2], 128025544 [VDAC2], 128026413 [VDAC2], 127963499 [VDAC3], 127966367 [VDAC3], 128019053 [VDAC3], zgc:56235) + ppifa group (ppifa, 127963288 [PPIF], 127969008 [PPIF], 128025548 [PPIF], 128026129 [PPIF]) + 127948367 [SLC25A4S] group (127948367 [SLC25A4S], 127958287 [SLC25A4S], 127958288 [SLC25A4S], 127958744 [SLC25A4S], 127971329 [SLC25A4S], 128019978 [SLC25A4S], 128027226 [SLC25A4S]) is linked to Calcium cation (relation type not given)
- tnnc1b group (tnnc1b, tnnc2.1, tnnc2.2, 127944441 [TNNC1], 127944758 [TNNC2]) is linked to Calcium cation (relation type not given)
- cacna1c group (cacna1c, cacna1fb, cacna1fa, cacna1sb, cacna1sa, 127973732 [CACNA1C], 127963129 [CACNA1D], 127968377 [CACNA1D], 128022121 [CACNA1D], 128018705 [CACNA1F], 128018620 [CACNA1S]) is linked to Calcium cation (relation type not given)
- cacna1c group -> ryr2b group (ryr2b, ryr2a, ryr3, 127934027 [RYR1], 127966454 [RYR1], 127977884 [RYR1], 128021066 [RYR1], 127933154 [RYR3], 127938466 [RYR3])
- ryr2b group is linked to Calcium cation (relation type not given)
- cacna1aa group (cacna1aa, cacna1ab, cacna1ba, cacna1eb, 127950577 [CACNA1A], 127968201 [CACNA1A], 127941611 [CACNA1B], 127985726 [CACNA1B], 128008966 [CACNA1B], 127962971 [CACNA1E], 128018859 [CACNA1E], 128024041 [CACNA1E]) is linked to Calcium cation (relation type not given)
- cacna1g group (cacna1g, cacna1ha, cacna1ia, 128025328 [CACNA1G], 127951846 [CACNA1H], 127948901 [CACNA1I], 127959408 [CACNA1I], 128015289 [CACNA1I]) is linked to Calcium cation (relation type not given)
- chrna8 group (chrna8, grin1b, grin1a, grin2ab, grin2bb, grin2db, grin3a, grin3ba, grin3bb, p2rx2, p2rx3b, p2rx3a, p2rx4b, p2rx4a, p2rx8, 127935324 [CHRNA7], 127958430 [CHRNA7], 127962431 [CHRNA7], 127978789 [CHRNA7], 128014018 [CHRNA7], 128016391 [CHRNA7], 127942194 [GRIN1], 128008819 [GRIN1], 127948641 [GRIN2A], 127953945 [GRIN2A], 127985926 [GRIN2A], 127948330 [GRIN2B], 127952138 [GRIN2B], 127956105 [GRIN2B], 127941447 [GRIN2C], 127951765 [GRIN2C], 127968775 [GRIN2C], 128025389 [GRIN2C], 127934915 [GRIN2D], 127979689 [GRIN2D], 128030776 [GRIN2D], 127966797 [GRIN3A], 128022835 [GRIN3B], 128029051 [GRIN3B], 127957382 [P2RX1], 128007498 [P2RX1], 127988043 [P2RX2], 128017066 [P2RX3], 127952271 [P2RX4], 127957080 [P2RX5], 128001402 [P2RX5], 127962943 [P2RX7], 128018525 [P2RX7]) is linked to Calcium cation (relation type not given)
- phkg1b group (phkg1b, phkg2, phkg1a, phkb, phka1a, 128025343 [PHKG], 128028713 [PHKG], 127962557 [PHKA_B], 127968369 [PHKA_B], 128022165 [PHKA_B]) --- calm3b group (calm3b, calml4a, calm3a, calm1a, calm1b, calml4b, calm2b, calm2a, 127933454 [CALM], 127938373 [CALM], 127969054 [CALM], 127970186 [CALM], 127985494 [CALM], 128016312 [CALM], 128028785 [CALM])
- calm3b group -> mylk5 group (mylk5, mylk4a, mylkb, mylk4b, mylka, 127938103 [MYLK], 127938120 [MYLK], 127944842 [MYLK], 127945926 [MYLK], 127952483 [MYLK], 127961656 [MYLK], 127964623 [MYLK], 128013246 [MYLK], 128016732 [MYLK], 128024213 [MYLK]); pde1ca group (pde1ca, 127936205 [PDE1], 127945815 [PDE1], 127951608 [PDE1], 127965203 [PDE1], 128020125 [PDE1]); adcy1b group (adcy1a, adcy1b, adcy3a, adcy8, 127938175 [ADCY1], 127950468 [ADCY1], 127983864 [ADCY1], 127938084 [ADCY3], 127974391 [ADCY3], 127984289 [ADCY3], 127934466 [ADCY8], 127938090 [ADCY8], 127983755 [ADCY8], si:ch211-132f19.7)
- calm3b group is linked to Calcium cation (relation type not given)
- calm3b group --- nos2b group (nos2b, nos2a, 127958782 [NOS1], 128014048 [NOS1], 128028555 [NOS2])
- ppp3ccb group (ppp3ccb, ppp3cca, ppp3r1b, 127942345 [PPP3C], 127958016 [PPP3C], 127971720 [PPP3C], 127986572 [PPP3C], 128021303 [PPP3C], 128027657 [PPP3C], 127970140 [PPP3R], 128020785 [PPP3R], 128026564 [PPP3R]) --- calm3b group
- ppp3ccb group -> nfatc1 group (nfatc1, nfatc3b, nfatc3a, 127935555 [NFATC1], 127944935 [NFATC2], 127959983 [NFATC2], 128011787 [NFATC2], 128016019 [NFATC2], 128014345 [NFATC3], 128016880 [NFATC3], 127951311 [NFATC4], 128031780 [NFATC4]); 127968030 [TFEB]/128022374 [TFEB] (dephosphorylation)
- camk1da group (camk1da, camk1a, camk1b, camk1ga, camk1db, camk2d1, camk2d2, camk2b1, camk4, 127943116 [CAMK1], 127944944 [CAMK1], 127946692 [CAMK1], 127977341 [CAMK1], 128011064 [CAMK1], 128015876 [CAMK1], 128022579 [CAMK1], 127942234 [CAMK2], 127966071 [CAMK2], 127968924 [CAMK2], 127969939 [CAMK2], 127986448 [CAMK2], 128016599 [CAMK2], 128020784 [CAMK2], 128025447 [CAMK2], 128026274 [CAMK2], 127957000 [CAMK4], 127967802 [CAMK4], 128022492 [CAMK4]) --- calm3b group
- egf group (egf, tgfa, pdgfbb, pdgfab, pdgfc, fgf1a, fgf1b, fgf2, fgf7, fgf8b, fgf5, fgf3, fgf4, fgf17, fgf16, fgf20b, fgf6a, fgf9, fgf8a, fgf19, vegfaa, vegfab, vegfc, hgfb, mst1, gdnfb, gdnfa, 128015799 [TGFA], 127942589 [PDGFA], 127946206 [PDGFA], 127952842 [PDGFA], 127988409 [PDGFA], 127943411 [PDGFB], 127988249 [PDGFB], 127972778 [PDGFC_D], 128027171 [PDGFC_D], 128029078 [PDGFC_D], 127971710 [FGF2], 127941466 [FGF], 127942602 [FGF], 127946652 [FGF], 127949319 [FGF], 127949320 [FGF], 127956284 [FGF], 127957897 [FGF], 127965841 [FGF], 127969068 [FGF], 127969905 [FGF], 127970889 [FGF], 127970901 [FGF], 127977898 [FGF], 127978177 [FGF], 127986685 [FGF], 127988581 [FGF], 128003134 [FGF], 128014653 [FGF], 128015891 [FGF], 128016537 [FGF], 128016538 [FGF], 128018312 [FGF], 128021279 [FGF], 128026896 [FGF], 128026985 [FGF], 128027034 [FGF], 128027116 [FGF], 127949088 [FGF21], 127953680 [FGF21], 127956182 [FGF23], 127978161 [FGF23], 128014240 [FGF23], 127956441 [VEGFA], 128030899 [VEGFA], 127968280 [VEGFC_D], 128016600 [VEGFC_D], 128022780 [VEGFC_D], 127944557 [NGFB], 127959148 [NGFB], 128011542 [NGFB], 128015921 [NGFB], 127933779 [HGF], 127956216 [HGF], 127974348 [HGF], 127974416 [HGF], 128015995 [MST1], 127967795 [GDNF], 128020882 [GDNF]) -> erbb2 group (erbb2, erbb4a, erbb4b, pdgfra, fgfr1a, fgfr1b, fgfr4, kdrl, flt1, flt4, kdr, ntrk1, ntrk2b, ntrk3b, mst1ra, ret, 127946419 [EGFR], 127951006 [EGFR], 128013286 [EGFR], 128022357 [EGFR], 127969164 [ERBB2], 127944901 [ERBB3], 127960016 [ERBB3], 128011983 [ERBB3], 128015360 [ERBB3], 127948436 [ERBB4], 127990397 [ERBB4], 127990556 [ERBB4], 128020036 [ERBB4], 127938096 [PDGFRA], 127971200 [PDGFRB], 128027781 [PDGFRB], 127966872 [FGFR1], 128018226 [FGFR1], 127970340 [FGFR2], 128025896 [FGFR2], 128026358 [FGFR3], 127941418 [FGFR4], 127946442 [FLT1], 128027223 [FLT1], 128026919 [FLT4], 127938590 [KDR], 127938716 [KDR], 128031192 [NTRK1], 127958034 [NTRK2], 127963718 [NTRK2], 128018220 [NTRK2], 127947250 [NTRK3], 128014143 [NTRK3], 128017335 [NTRK3], 127947065 [MET], 128014220 [MET], 128015830 [MST1R], 128022158 [MST1R], 128026196 [RET])
- erbb2 group -> plcg1 group (plcg1, 127944687 [PLCG1], 127934627 [PLCG2], 127977584 [PLCG2])
- plcg1 group is linked to itpr1a group via D-myo-Inositol 1,4,5-trisphosphate
- plcg1 group is linked to prkcab group via Diacylglycerol
- bdkrb1 group (bdkrb1, chrm1b, chrm1a, chrm2b, chrm3a, adra1ab, adra1aa, adra1bb, adra1ba, htr2cl1, htr2aa, htr2b, agtr1a, agtr1b, cckbra, cckar, cckbrb, cxcr4a, cxcr4b, ednraa, ednrab, ednrba, ednrbb, tacr1b, tacr3l, avpr1ab, oxtrb, oxtra, lhcgr, ptger1b, ptger1a, ptger3, ptgfr, ptafr, trhr2, trhra, cysltr3, cysltr1, cysltr2b, grm1a, grm1b, grm5b, 127942359 [F2R], 127942360 [F2R], 127942361 [F2R], 127942362 [F2R], 127958148 [F2R], 127985623 [F2R], 127985624 [F2R], 127985892 [F2R], 127986484 [F2R], 127986486 [F2R], 127999550 [F2R], 127933128 [BDKRB2], 127933130 [BDKRB2], 127938147 [BDKRB2], 127976352 [BDKRB2], 127983982 [BDKRB2], 128004162 [CHRM1], 127946675 [CHRM2], 127956691 [CHRM2], 127979413 [CHRM2], 127969080 [CHRM3], 128025588 [CHRM3], 128031653 [CHRM3], 127964033 [ADRA1A], 128021674 [ADRA1A], 127941529 [ADRA1B], 128027494 [ADRA1B], 127949252 [ADRA1D], 128017398 [ADRA1D], 127968063 [HRH1], 128022698 [HRH1], 127943056 [HTR2], 127960117 [HTR2], 128017155 [HTR2], 128020326 [HTR2], 127945824 [AGTR1], 128028883 [AGTR1], 127968533 [GRPR], 128022804 [GRPR], 128015462 [CCKAR], 128016638 [CCKAR], 128020351 [CCKAR], 128015381 [CXCR4], 128019672 [CXCR4], 128021185 [EDNRA], 127944406 [NTSR1], 128011781 [NTSR1], 127958808 [TACR1], 128009514 [TACR1], 128020772 [TACR1], 127970615 [TACR2], 128026259 [TACR2], 127944633 [TACR3], 127949055 [TACR3], 128017327 [TACR3], 127946658 [AVPR1A], 127977028 [AVPR1A], 128013822 [AVPR1A], 128015815 [OXTR], 128015883 [OXTR], 127970416 [LHCGR], 127952833 [PTGER1], 127953173 [PTGER1], 127953583 [PTGER1], 128016130 [PTGER1], 127943355 [TBXA2R], 127987390 [TBXA2R], 128031466 [PTAFR], 127935699 [TRHR], 127977890 [TRHR], 127978803 [TRHR], 128019103 [TRHR], 128030051 [TRHR], 127951318 [LTB4R2], 127961460 [LTB4R2], 128017542 [LTB4R2], 128031785 [LTB4R2], 127959370 [CYSLTR1], 127941812 [CYSLTR2], 127986430 [CYSLTR2], 127938943 [GRM1], 127975768 [GRM1], 127965895 [GRM5], 127972938 [GRM5], 128021194 [GRM5]) -> gnaq group (gnaq, gna14a, 127943103 [GNAQ], 127993703 [GNAQ], 127937615 [GNA11], 127950782 [GNA11], 127987912 [GNA11], 127957129 [GNA14], 127987745 [GNA14], 128018291 [GNA14], 127942417 [GNA15], 127988015 [GNA15])
- gnaq group -> plcb4b group (plcb4b, plcb1l, plcb3, plcb2, plcb4a, 127976340 [PLCB], 127976952 [PLCB], 127983494 [PLCB], 128031331 [PLCB], 128031818 [PLCB])
- plcb4b group is linked to itpr1a group via D-myo-Inositol 1,4,5-trisphosphate
- plcb4b group is linked to prkcab group via Diacylglycerol
- plce1/128025020 [PLCE] is linked to itpr1a group via D-myo-Inositol 1,4,5-trisphosphate
- plce1/128025020 [PLCE] is linked to prkcab group via Diacylglycerol
- plce1/128025020 [PLCE] is linked to 3',5'-Cyclic AMP (relation type not given)
- casq2 group (casq2, 127933263 [CASQ1], 127950356 [CASQ1], 127962350 [CASQ1], 128016403 [CASQ1], 127949651 [CASQ2], 128015299 [CASQ2], 128019939 [CASQ2]) --- the complex of trdn/127939034 [TRDN] + unm_hu7910/128017691 [ASPH] + ryr2b group
- ptk2bb group (ptk2bb, 127938895 [PTK2B], 127976309 [PTK2B], 128031808 [PTK2B]) is linked to Calcium cation (relation type not given)
- 128013116 [CD38] is linked to ryr2b group via Cyclic ADP-ribose
- 128013116 [CD38] is linked to ATP and NADH (relation type not given)
- 128013116 [CD38] is linked to tpcn1 group (tpcn1, 128011545 [TPCN1], 127961994 [TPCN2], 128016535 [TPCN2]) via Nicotinic acid adenine dinucleotide phosphate
- tpcn1 group is linked to Calcium cation (relation type not given)
- 127941919 [SPHK] group (127941919 [SPHK], 127952549 [SPHK], 127974964 [SPHK], 128030567 [SPHK]) is linked to Sphingosine 1-phosphate (relation type not given)
- 1-Phosphatidyl-1D-myo-inositol 3,5-bisphosphate is linked to tpcn1 group and mcoln1a group (mcoln1a, mcoln1b, mcoln3a, mcoln3b, 127942032 [MCOLN1], 128018819 [MCOLN1]) (relation type not given)
- mcoln1a group is linked to Calcium cation (relation type not given)
- itpkb group (itpkb, 127933463 [ITPK], 127934121 [ITPK], 127938551 [ITPK], 127941470 [ITPK], 127975905 [ITPK], 127977887 [ITPK], 127986092 [ITPK]) is linked to Calcium cation (relation type not given)

Genes:
- 127933128: B2 bradykinin receptor-like [K03916]
- 127933130: B1 bradykinin receptor-like [K03916]
- 127933154: ryanodine receptor 3 [K04963]
- 127933185: muscarinic acetylcholine receptor M5-like [K04133]
- 127933261: sodium/calcium exchanger 1-like isoform X1 [K05849]
- 127933263: calsequestrin 1 [K23468]
- 127933416: cardiac phospholamban-like [K05852]
- 127933454: calmodulin-1 [K02183]
- 127933463: 1D-myo-inositol-triphosphate 3-kinase [K00911; EC 2.7.1.127]
- htr7a (127933523): 5-hydroxytryptamine receptor 7 [K04163]
- 127933530: D(1)-like dopamine receptor [K05840]
- 127933779: hepatocyte growth factor-like [K05460]
- 127934027: ryanodine receptor 1-like isoform X1 [K04961]
- 127934121: 1D-myo-inositol-triphosphate 3-kinase [K00911; EC 2.7.1.127]
- fgf7 (127934347): fibroblast growth factor 7 [K04358]
- 127934466: adenylate cyclase 8 [K08048; EC 4.6.1.1]
- 127934627: phosphatidylinositol phospholipase C, gamma-2 [K05859; EC 3.1.4.11]
- trhr2 (127934690): thyrotropin releasing hormone receptor 2 [K04282]
- 127934719: inositol 1,4,5-triphosphate receptor type 2 [K04959]
- 127934915: glutamate receptor ionotropic, NMDA 2D [K05212]
- 127935324: nicotinic acetylcholine receptor alpha-7 [K04809]
- 127935555: nuclear factor of activated T-cells, cytoplasmic 1-like [K04446]
- 127935699: thyrotropin-releasing hormone receptor-like [K04282]
- 127935848: adenylate cyclase 2 [K08042; EC 4.6.1.1]
- 127936205: calcium/calmodulin-dependent 3',5'-cyclic nucleotide phosphodiesterase [K13755; EC 3.1.4.17]
- 127937615: guanine nucleotide-binding protein G(q) subunit alpha-like [K04635]
- 127938084: adenylate cyclase 3 [K08043; EC 4.6.1.1]
- 127938090: adenylate cyclase 8 [K08048; EC 4.6.1.1]
- 127938096: platelet-derived growth factor receptor alpha [K04363; EC 2.7.10.1]
- 127938103: myosin-light-chain kinase [K00907; EC 2.7.11.18]
- 127938120: myosin-light-chain kinase [K00907; EC 2.7.11.18]
- 127938147: B2 bradykinin receptor-like [K03916]
- 127938175: adenylate cyclase 1 [K08041; EC 4.6.1.1]
- adcy1a (127938196): adenylate cyclase 1 [K08041; EC 4.6.1.1]
- plcb4b (127938266): phosphatidylinositol phospholipase C, beta [K05858; EC 3.1.4.11]
- plcb1l (127938267): phosphatidylinositol phospholipase C, beta [K05858; EC 3.1.4.11]
- 127938373: calmodulin-1 [K02183]
- 127938410: cardiac phospholamban-like [K05852]
- 127938466: ryanodine receptor 3 [K04963]
- 127938551: 1D-myo-inositol-triphosphate 3-kinase [K00911; EC 2.7.1.127]
- 127938590: kinase insert domain protein receptor [K05098; EC 2.7.10.1]
- 127938716: kinase insert domain protein receptor [K05098; EC 2.7.10.1]
- 127938816: muscarinic acetylcholine receptor M5-like [K04133]
- 127938895: focal adhesion kinase 2 [K05871; EC 2.7.10.2]
- 127938943: metabotropic glutamate receptor 1-like isoform X1 [K04603]
- 127939034: triadin [K23449]
- 127941404: adenosine receptor A2b-like [K04266]
- 127941418: fibroblast growth factor receptor 4 [K05095; EC 2.7.10.1]
- 127941447: glutamate receptor ionotropic, NMDA 2C [K05211]
- 127941466: fibroblast growth factor 10-like [K04358]
- 127941470: 1D-myo-inositol-triphosphate 3-kinase [K00911; EC 2.7.1.127]
- 127941477: 5-hydroxytryptamine receptor 4-like [K04160]
- 127941494: D(1)-like dopamine receptor [K04144]
- 127941529: alpha-1A adrenergic receptor-like [K04136]
- 127941595: P-type Ca2+ transporter type 2A [K05853; EC 7.2.2.10]
- 127941611: voltage-dependent calcium channel N type alpha-1B [K04849]
- 127941623: stromal interaction molecule 1-like isoform X1 [K16059]
- phkg1b (127941690): phosphorylase kinase gamma subunit [K00871; EC 2.7.11.19]
- 127941812: cysteinyl leukotriene receptor 2-like [K04323]
- 127941919: sphingosine kinase [K04718; EC 2.7.1.91]
- 127942032: mucolipin 1 [K04992]
- calm3b (127942142): calmodulin 3b (phosphorylase kinase, delta) [K02183]
- 127942194: glutamate receptor ionotropic, NMDA 1 [K05208]
- 127942234: calcium/calmodulin-dependent protein kinase (CaM kinase) II [K04515; EC 2.7.11.17]
- 127942244: voltage-dependent anion channel protein 1 [K05862]
- 127942262: D(1) dopamine receptor-like [K05840]
- 127942345: protein phosphatase 3 catalytic subunit alpha-like isoform X1 [K04348; EC 3.1.3.16]
- 127942359: proteinase-activated receptor 1-like [K03914]
- 127942360: proteinase-activated receptor 1-like isoform X1 [K03914]
- 127942361: proteinase-activated receptor 1-like isoform X1 [K03914]
- 127942362: proteinase-activated receptor 1-like isoform X1 [K03914]
- slc8a4a (127942370): solute carrier family 8 member 4a [K05849]
- 127942417: guanine nucleotide-binding protein subunit alpha-15 [K04637]
- 127942589: platelet-derived growth factor subunit A-like isoform X1 [K04359]
- 127942592: phosphatidylinositol phospholipase C, delta [K05857; EC 3.1.4.11]
- 127942602: fibroblast growth factor 22-like [K04358]
- 127943056: 5-hydroxytryptamine receptor 2B-like [K04157]
- 127943078: adenylate cyclase 9 [K08049; EC 4.6.1.1]
- 127943103: guanine nucleotide-binding protein G(q) subunit alpha-like isoform X1 [K04634]
- 127943116: calcium/calmodulin-dependent protein kinase I [K08794; EC 2.7.11.17]
- 127943355: thromboxane A2 receptor-like isoform X1 [K04264]
- 127943411: adenylate cyclase, terminal-differentiation specific-like isoform X1 [K17386]
- 127944331: classical protein kinase C alpha type [K02677; EC 2.7.11.13]
- 127944406: neurotensin receptor type 1-like [K04211]
- 127944441: troponin C, slow skeletal and cardiac muscles [K05865]
- 127944557: neurotrophin-7-like [K02582]
- 127944633: neuromedin-K receptor [K04224]
- 127944638: P-type Ca2+ transporter type 2B [K05850; EC 7.2.2.10]
- 127944687: phosphatidylinositol phospholipase C, gamma-1 [K01116; EC 3.1.4.11]
- 127944758: troponin C, skeletal muscle [K12042]
- 127944842: myosin-light-chain kinase [K00907; EC 2.7.11.18]
- 127944901: receptor tyrosine-protein kinase erbB-3 [K05084; EC 2.7.10.1]
- 127944935: nuclear factor of activated T-cells, cytoplasmic 2-like [K17332]
- 127944942: 5-hydroxytryptamine receptor 6-like [K04162]
- 127944944: calcium/calmodulin-dependent protein kinase I [K08794; EC 2.7.11.17]
- 127945815: calcium/calmodulin-dependent 3',5'-cyclic nucleotide phosphodiesterase [K13755; EC 3.1.4.17]
- 127945824: type-1 angiotensin II receptor A-like [K04166]
- 127945926: myosin-light-chain kinase [K00907; EC 2.7.11.18]
- 127945935: guanine nucleotide-binding protein G(olf) subunit alpha [K04633]
- 127946206: uncharacterized protein LOC127946206 isoform X1 [K04359]
- 127946325: phosphatidylinositol phospholipase C, delta [K05857; EC 3.1.4.11]
- 127946379: guanine nucleotide-binding protein G(olf) subunit alpha [K04633]
- 127946419: epidermal growth factor receptor-like [K04361; EC 2.7.10.1]
- 127946442: FMS-like tyrosine kinase 1 [K05096; EC 2.7.10.1]
- 127946652: fibroblast growth factor 4B-like [K04358]
- 127946658: arg8-vasotocin receptor-like [K04226]
- 127946675: muscarinic acetylcholine receptor M2-like isoform X1 [K04130]
- 127946692: calcium/calmodulin-dependent protein kinase I [K08794; EC 2.7.11.17]
- 127947065: proto-oncogene tyrosine-protein kinase Met [K05099; EC 2.7.10.1]
- nfatc3b (127947120): nuclear factor of activated T-cells, cytoplasmic 3 isoform X1 [K17333]
- 127947250: neurotrophic tyrosine kinase, receptor type 3 [K05101; EC 2.7.10.1]
- 127947371: P-type Ca2+ transporter type 2B [K05850; EC 7.2.2.10]
- 127948330: glutamate receptor ionotropic, NMDA 2B [K05210]
- grin2ab (127948347): glutamate receptor ionotropic, NMDA 2A [K05209]
- 127948367: ADP/ATP translocase 1 [K05863]
- 127948414: P-type Ca2+ transporter type 2A [K05853; EC 7.2.2.10]
- erbb4a (127948435): receptor tyrosine-protein kinase erbB-4 [K05085; EC 2.7.10.1]
- 127948436: receptor tyrosine-protein kinase erbB-4 [K05085; EC 2.7.10.1]
- cckbra (127948551): cholecystokinin receptor-like [K04194]
- mcoln1a (127948633): mucolipin 1 [K04992]
- 127948641: glutamate receptor ionotropic, NMDA 2A [K05209]
- chrna8 (127948663): nicotinic acetylcholine receptor alpha-7 [K04809]
- stim2a (127948685): stromal interaction molecule 2 [K18196]
- 127948693: D(1) dopamine receptor-like [K05840]
- 127948750: cAMP-dependent protein kinase catalytic subunit alpha-like [K04345; EC 2.7.11.11]
- vegfc (127948787): vascular endothelial growth factor C/D [K05449]
- prkcba (127948834): classical protein kinase C beta type [K19662; EC 2.7.11.13]
- 127948901: voltage-dependent calcium channel T type alpha-1I [K04856]
- ppp3r1b (127949025): calcineurin subunit B type 1b [K06268]
- 127949055: neuromedin-K receptor-like [K04224]
- 127949088: fibroblast growth factor 21-like [K22429]
- p2rx3b (127949197): P2X purinoceptor 3 [K05217]
- 127949252: alpha-1D adrenergic receptor-like [K04137]
- 127949255: 5-hydroxytryptamine receptor 4-like [K04160]
- fgf8b (127949315): fibroblast growth factor 8b [K04358]
- 127949319: fibroblast growth factor 20-like [K04358]
- 127949320: fibroblast growth factor 20-like [K04358]
- 127949384: P-type Ca2+ transporter type 2A [K05853; EC 7.2.2.10]
- mylk5 (127949397): myosin-light-chain kinase [K00907; EC 2.7.11.18]
- ednraa (127949627): endothelin receptor type Aa [K04197]
- 127949651: calsequestrin 2 [K23445]
- 127950356: calsequestrin 1 [K23468]
- 127950468: adenylate cyclase 1 [K08041; EC 4.6.1.1]
- adcy8 (127950475): adenylate cyclase 8 [K08048; EC 4.6.1.1]
- grin3ba (127950561): glutamate receptor ionotropic, NMDA 3B [K05214]
- 127950577: voltage-dependent calcium channel P/Q type alpha-1A [K04344]
- agtr1a (127950581): type-1 angiotensin II receptor B [K04166]
- mcoln3a (127950582): mucolipin 3 [K04994]
- 127950633: phosphatidylinositol phospholipase C, delta [K05857; EC 3.1.4.11]
- 127950782: guanine nucleotide-binding protein subunit alpha-11-like [K04635]
- cacna1eb (127950793): voltage-dependent calcium channel R type alpha-1E [K04852]
- mylk4a (127950799): myosin-light-chain kinase [K00907; EC 2.7.11.18]
- 127950904: classical protein kinase C beta type [K19662; EC 2.7.11.13]
- 127951006: epidermal growth factor receptor-like isoform X1 [K04361; EC 2.7.10.1]
- prkacbb (127951130): protein kinase, cAMP-dependent, catalytic, beta b [K04345; EC 2.7.11.11]
- 127951157: 5-hydroxytryptamine receptor 5A-like [K04161]
- 127951311: nuclear factor of activated T-cells, cytoplasmic 4-like [K17334]
- 127951318: leukotriene B4 receptor 1-like [K04297]
- 127951608: calcium/calmodulin-dependent 3',5'-cyclic nucleotide phosphodiesterase [K13755; EC 3.1.4.17]
- 127951673: phosphatidylinositol phospholipase C, delta [K05857; EC 3.1.4.11]
- 127951765: glutamate receptor ionotropic, NMDA 2C [K05211]
- 127951846: voltage-dependent calcium channel T type alpha-1H [K04855]
- cacna1aa (127952121): voltage-dependent calcium channel P/Q type alpha-1A [K04344]
- 127952138: glutamate receptor ionotropic, NMDA 2B [K05210]
- 127952271: P2X purinoceptor 4 [K05218]
- cacna1ia (127952284): voltage-dependent calcium channel T type alpha-1I [K04856]
- 127952356: P-type Ca2+ transporter type 2A [K05853; EC 7.2.2.10]
- 127952483: myosin-light-chain kinase [K00907; EC 2.7.11.18]
- mcoln1b (127952531): mucolipin 1 [K04992]
- 127952549: sphingosine kinase [K04718; EC 2.7.1.91]
- 127952833: prostaglandin E2 receptor EP1 subtype-like [K04258]
- 127952842: platelet-derived growth factor subunit A-like isoform X1 [K04359]
- 127952862: cAMP-dependent protein kinase catalytic subunit alpha isoform X1 [K04345; EC 2.7.11.11]
- 127952901: classical protein kinase C beta type [K19662; EC 2.7.11.13]
- 127953173: prostaglandin E2 receptor EP1 subtype-like [K04258]
- 127953286: adenylate cyclase 9 [K08049; EC 4.6.1.1]
- prkcab (127953362): classical protein kinase C alpha type [K02677; EC 2.7.11.13]
- pdgfbb (127953549): uncharacterized protein LOC127953549 [K04359]
- cacna1ha (127953573): voltage-dependent calcium channel T type alpha-1H [K04855]
- 127953583: prostaglandin E2 receptor EP1 subtype-like [K04258]
- 127953609: phosphatidylinositol phospholipase C, delta [K05857; EC 3.1.4.11]
- 127953664: cAMP-dependent protein kinase catalytic subunit alpha-like isoform X1 [K04345; EC 2.7.11.11]
- 127953680: fibroblast growth factor 21-like [K22429]
- pdgfab (127953918): platelet-derived growth factor alpha polypeptide b isoform X1 [K04359]
- 127953945: glutamate receptor ionotropic, NMDA 2A [K05209]
- ptger1b (127954354): prostaglandin E receptor 1b (subtype EP1) [K04258]
- 127955411: adenylate cyclase 9 [K08049; EC 4.6.1.1]
- 127956105: glutamate receptor ionotropic, NMDA 2B [K05210]
- 127956182: fibroblast growth factor 23-like [K22428]
- cacna1c (127956189): voltage-dependent calcium channel L type alpha-1C [K04850]
- 127956216: hepatocyte growth factor-like [K05460]
- 127956284: fibroblast growth factor 6-like [K04358]
- avpr1ab (127956288): arginine vasopressin receptor 1Ab [K04226]
- 127956441: vascular endothelial growth factor A-A-like isoform X1 [K05448]
- camk1da (127956470): calcium/calmodulin-dependent protein kinase I [K08794; EC 2.7.11.17]
- 127956691: muscarinic acetylcholine receptor M2-like [K04130]
- atp2b1a (127956857): P-type Ca2+ transporter type 2B [K05850; EC 7.2.2.10]
- 127957000: calcium/calmodulin-dependent protein kinase IV [K05869; EC 2.7.11.17]
- 127957014: calcium release-activated calcium channel protein 2 [K16057]
- fgf5 (127957042): fibroblast growth factor 5 [K04358]
- 127957080: P2X purinoceptor 5 [K05219]
- gdnfb (127957125): glial cell derived neurotrophic factor [K05452]
- 127957129: guanine nucleotide-binding protein subunit alpha-14 [K04636]
- atp2a3 (127957211): P-type Ca2+ transporter type 2A [K05853; EC 7.2.2.10]
- 127957382: P2X purinoceptor 1 [K05215]
- 127957420: adenosine receptor A2b-like [K04267]
- tpcn1 (127957543): two pore calcium channel protein 1 [K16896]
- grin1b (127957695): glutamate receptor ionotropic, NMDA 1 [K05208]
- gnaq (127957746): guanine nucleotide-binding protein G(q) subunit alpha [K04634]
- 127957754: sodium/calcium exchanger 2-like isoform X1 [K05849]
- 127957897: fibroblast growth factor 10-like [K04358]
- 127958016: protein phosphatase 3 catalytic subunit alpha-like isoform X1 [K04348; EC 3.1.3.16]
- drd7 (127958019): dopamine receptor D7 [K05840]
- 127958034: neurotrophic tyrosine kinase receptor type 2 [K04360; EC 2.7.10.1]
- chrm1b (127958135): muscarinic acetylcholine receptor M1 [K04129]
- 127958148: proteinase-activated receptor 1-like [K03914]
- 127958287: ADP/ATP translocase 2-like [K05863]
- 127958288: ADP/ATP translocase 2-like [K05863]
- p2rx2 (127958417): P2X purinoceptor 2 [K05216]
- 127958430: nicotinic acetylcholine receptor alpha-7 [K04809]
- cacna1ba (127958448): voltage-dependent calcium channel N type alpha-1B [K04849]
- 127958744: ADP/ATP translocase 2-like [K05863]
- 127958782: nitric-oxide synthase, brain [K13240; EC 1.14.13.39]
- 127958808: substance-P receptor-like isoform X1 [K04222]
- 127958836: 5-hydroxytryptamine receptor 7-like [K04163]
- cxcr4a (127958994): C-X-C chemokine receptor type 4a [K04189]
- camk1a (127959065): calcium/calmodulin-dependent protein kinase I [K08794; EC 2.7.11.17]
- 127959119: guanine nucleotide-binding protein G(s) subunit alpha isoform X1 [K04632]
- itpr1a (127959125): inositol 1,4,5-trisphosphate receptor type 1 isoform X1 [K04958]
- 127959148: nerve growth factor isoform X1 [K02582]
- ptger1a (127959314): prostaglandin E receptor 1a (subtype EP1) [K04258]
- mst1 (127959341): hepatocyte growth factor-like protein [K23441]
- 127959370: cysteinyl leukotriene receptor 2-like [K04322]
- oxtrb (127959397): oxytocin receptor b [K04229]
- 127959408: voltage-dependent calcium channel T type alpha-1I [K04856]
- prkcaa (127959456): classical protein kinase C alpha type [K02677; EC 2.7.11.13]
- oxtra (127959490): oxytocin receptor [K04229]
- tgfa (127959516): transforming growth factor, alpha [K08774]
- mylkb (127959680): myosin-light-chain kinase [K00907; EC 2.7.11.18]
- 127959983: nuclear factor of activated T-cells, cytoplasmic 2 [K17332]
- 127960016: receptor tyrosine-protein kinase erbB-3 [K05084; EC 2.7.10.1]
- mst1ra (127960030): macrophage-stimulating 1 receptor [K05100; EC 2.7.10.1]
- 127960117: 5-hydroxytryptamine receptor 2A-like [K04157]
- fgf3 (127961052): fibroblast growth factor 3 [K04358]
- fgf19 (127961053): fibroblast growth factor 19 [K22603]
- fgf4 (127961054): fibroblast growth factor 4 [K04358]
- unm_hu7910 (127961195): aspartate beta-hydroxylase [K00476; EC 1.14.11.16]
- camk2d1 (127961197): calcium/calmodulin-dependent protein kinase (CaM kinase) II [K04515; EC 2.7.11.17]
- htr5ab (127961335): 5-hydroxytryptamine (serotonin) receptor 5A, genome duplicate b isoform X1 [K04161]
- plcb3 (127961413): phosphatidylinositol phospholipase C, beta [K05858; EC 3.1.4.11]
- 127961460: leukotriene B4 receptor 1-like [K04297]
- cckar (127961478): cholecystokinin receptor type A [K04194]
- adcy7 (127961582): adenylate cyclase 7 [K08047; EC 4.6.1.1]
- nfatc3a (127961613): nuclear factor of activated T-cells, cytoplasmic 3 isoform X1 [K17333]
- 127961656: myosin-light-chain kinase [K00907; EC 2.7.11.18]
- slc8a4b (127961711): solute carrier family 8 member 4b [K05849]
- 127961994: two pore calcium channel protein 2 [K14077]
- calml4a (127962064): calmodulin-like protein 4a [K02183]
- htr2cl1 (127962173): 5-hydroxytryptamine (serotonin) receptor 2C, G protein-coupled-like 1 [K04157]
- 127962350: calsequestrin 1 [K23468]
- 127962431: nicotinic acetylcholine receptor alpha-7 [K04809]
- stim2b (127962505): stromal interaction molecule 2 isoform X1 [K18196]
- 127962557: phosphorylase kinase alpha/beta subunit [K07190]
- ntrk3b (127962695): neurotrophic tyrosine kinase, receptor type 3 [K05101; EC 2.7.10.1]
- p2rx4b (127962940): P2X purinoceptor 4 [K05218]
